GDP-alpha-D-mannose biosynthesis in Solanum tuberosum

Class: Nucleotide-sugar biosynthesis. Proteins placed by automatic annotation (unreviewed entries).

Sub-pathway: alpha-D-mannose 1-phosphate from D-fructose 6-phosphate
Step 1 of 2: mannose-6-phosphate isomerase (EC 5.3.1.8). Genes: LOC102602821 (M1ANX7), LOC102580489 (M1AUP3), PGSC0003DMG400026392 (M1CHZ5)
  D-mannose 6-phosphate = D-fructose 6-phosphate [RHEA:12356]
Step 2 of 2: phosphomannomutase (EC 5.4.2.8). Genes: LOC102602954 (M1A512), LOC102595382 (M1B2K3), LOC102589310 (M1BYE0)
  alpha-D-mannose 1-phosphate = D-mannose 6-phosphate [RHEA:11140]

Not placed at a step:
Other members. Genes: LOC102594281 (M1AHI2), GMP (M1B7Q0), LOC102593613 (M1B9V2), Gmp (Q9ZTW5)
